RNA processing > pre-mRNA splicing > U2-type-intron-specific major spliceosome > U1 small nuclear ribonucleoprotein particle (snRNP) > accessory protein activities
Lactuca sativa, MapMan bin assignment (PLAZA 5.0)

Identifier: 16.2.1.1.5
Parent bin: RNA processing > pre-mRNA splicing > U2-type-intron-specific major spliceosome > U1 small nuclear ribonucleoprotein particle (snRNP)
Child terms with annotated genes: RNA processing > pre-mRNA splicing > U2-type-intron-specific major spliceosome > U1 small nuclear ribonucleoprotein particle (snRNP) > accessory protein activities > pre-mRNA splicing factor (RBM25) (1); RNA processing > pre-mRNA splicing > U2-type-intron-specific major spliceosome > U1 small nuclear ribonucleoprotein particle (snRNP) > accessory protein activities > pre-mRNA-processing protein (LUC7) (3); RNA processing > pre-mRNA splicing > U2-type-intron-specific major spliceosome > U1 small nuclear ribonucleoprotein particle (snRNP) > accessory protein activities > pre-mRNA-processing protein (PRP39) (5); RNA processing > pre-mRNA splicing > U2-type-intron-specific major spliceosome > U1 small nuclear ribonucleoprotein particle (snRNP) > accessory protein activities > pre-mRNA-processing protein (PRP40A/B) (3); RNA processing > pre-mRNA splicing > U2-type-intron-specific major spliceosome > U1 small nuclear ribonucleoprotein particle (snRNP) > accessory protein activities > pre-mRNA-processing protein (PRP40C) (1)

RNA processing > pre-mRNA splicing > U2-type-intron-specific major spliceosome > U1 small nuclear ribonucleoprotein particle (snRNP) > accessory protein activities > pre-mRNA splicing factor (RBM25) (1):
- Lsat_1_v5_gn_4_6981

RNA processing > pre-mRNA splicing > U2-type-intron-specific major spliceosome > U1 small nuclear ribonucleoprotein particle (snRNP) > accessory protein activities > pre-mRNA-processing protein (LUC7) (3):
Lsat_1_v5_gn_0_14781, Lsat_1_v5_gn_2_109780, Lsat_1_v5_gn_9_52040

RNA processing > pre-mRNA splicing > U2-type-intron-specific major spliceosome > U1 small nuclear ribonucleoprotein particle (snRNP) > accessory protein activities > pre-mRNA-processing protein (PRP39) (5):
Lsat_1_v5_gn_8_92021, Lsat_1_v5_gn_5_181380, Lsat_1_v5_gn_3_90041, Lsat_1_v5_gn_8_86680, Lsat_1_v5_gn_7_30940

RNA processing > pre-mRNA splicing > U2-type-intron-specific major spliceosome > U1 small nuclear ribonucleoprotein particle (snRNP) > accessory protein activities > pre-mRNA-processing protein (PRP40A/B) (3):
Lsat_1_v5_gn_6_111581 Lsat_1_v5_gn_6_108420 Lsat_1_v5_gn_1_581

RNA processing > pre-mRNA splicing > U2-type-intron-specific major spliceosome > U1 small nuclear ribonucleoprotein particle (snRNP) > accessory protein activities > pre-mRNA-processing protein (PRP40C) (1):
- Lsat_1_v5_gn_0_9300
